Lipoprotein biosynthesis (N-acyl transfer) in Enterobacter cloacae subsp. cloacae ATCC 13047

Class: Protein modification. Proteins placed by automatic annotation (unreviewed entries).

Member: apolipoprotein N-acyltransferase (EC 2.3.1.269). Genes: lnt (ECL_03047, A0A0H3CN45)
  N-terminal S-1,2-diacyl-sn-glyceryl-L-cysteinyl-[lipoprotein] + a glycerophospholipid = N-acyl-S-1,2-diacyl-sn-glyceryl-L-cysteinyl-[lipoprotein] + a 2-acyl-sn-glycero-3-phospholipid + H(+) [RHEA:48228]
